Protoheme biosynthesis in Tilletia indica

Class: Porphyrin-containing compound metabolism. Proteins placed by automatic annotation (unreviewed entries).

Other members. Genes: A4X13_0g5321 (A0A177T7C6)
